LPS lipid A biosynthesis in Paracoccus jeotgali

Class: Bacterial outer membrane biogenesis. Proteins placed by automatic annotation (unreviewed entries).

Member: glucosamine-1-phosphate N-acetyltransferase (EC 2.3.1.157); UDP-N-acetylglucosamine diphosphorylase (EC 2.7.7.23). Genes: glmU (CYR75_10825, A0A2K9MGD6)
  alpha-D-glucosamine 1-phosphate + acetyl-CoA = N-acetyl-alpha-D-glucosamine 1-phosphate + CoA + H(+) [RHEA:13725]
  N-acetyl-alpha-D-glucosamine 1-phosphate + UTP + H(+) = UDP-N-acetyl-alpha-D-glucosamine + diphosphate [RHEA:13509]
Member: UDP-3-O-(3-hydroxymyristoyl)glucosamine N-acyltransferase (EC 2.3.1.191). Genes: lpxD (CYR75_08725, A0A2K9MFC0)
  a UDP-3-O-[(3R)-3-hydroxyacyl]-alpha-D-glucosamine + a (3R)-hydroxyacyl-[ACP] = a UDP-2-N,3-O-bis[(3R)-3-hydroxyacyl]-alpha-D-glucosamine + holo-[ACP] + H(+) [RHEA:53836]
